EMBL GEMs Mycoplasma leonicaptivi ATCC 49890: Butanoate metabolism
Organism: Mycoplasma leonicaptivi ATCC 49890
3 reactions and 1 gene.
The model file names no subsystems; reactions are grouped by the subsystem or pathway that their identifiers have in BiGG, VMH, KEGG or MetaCyc, so a group may be only a fragment of its pathway.

1. Butyrate kinase, EC 2.7.2.7
   ATP + Butyrate (n-C4:0) -> ADP + Butanoyl phosphate  (cytosol)

2. Phosphate butyryltransferase, EC 2.3.1.19
   Butanoyl-CoA + Phosphate <-> CoA + Butanoyl phosphate  (cytosol)
   Genes: WP_027121242.1

3. HCO3 equilibration reaction, EC 4.2.1.1
   CO2 + H2O <-> H+ + Bicarbonate  (cytosol)
   Genes: none (spontaneous)